One subsystem of Gut microbiome atlas model msp_0688, a genome-scale metabolic model of unclassified Lachnospiraceae (metagenomic species pangenome msp_0688): 8 reactions.
The model file names no subsystems; reactions are grouped by the subsystem or pathway that their identifiers have in BiGG, VMH, KEGG or MetaCyc, so a group may be only a fragment of its pathway.

1. Propinol adenylate:CoA ligase (AMP-forming), EC 6.2.1.1, 6.2.1.17
   CoA + Propionyladenylate -> AMP + Propionyl-CoA  (cytosol)

2. acetyl-CoA:phosphate acetyltransferase, EC 2.3.1.8
   Phosphate + H+ + Propionyl-CoA <-> CoA + Propionyl phosphate  (cytosol)

3. ATP:acetate phosphotransferase, EC 2.7.2.1, 2.7.2.15
   ADP + Propionyl phosphate -> ATP + H+ + Propionate  (cytosol)

4. 2-oxobutanoate:ferredoxin 2-oxidoreductase (CoA-propanoylating), EC 1.2.7.1, 1.2.7.2
   CoA + 2-Oxobutyrate + 2 Oxidizedferredoxin <-> CO2 + 2 H+ + Propionyl-CoA + 2 Reducedferredoxin  (cytosol)

5. Glycerone-phosphate phospho-lyase, EC 4.2.3.3
   Glycerone-phosphate -> Phosphate + H+ + 2-Oxopropanal  (cytosol)

6. Propanoate:CoA ligase (AMP-forming), EC 6.2.1.1, 6.2.1.17
   PPi + Propionyladenylate -> ATP + H+ + Propionate  (cytosol)

7. Propane-1,3-diol:NAD+ 1-oxidoreductase, EC 1.1.1.202
   NADH + H+ + Propanal -> NAD + Optal  (cytosol)

8. Acetyl-CoA:formate C-acetyltransferase, EC 2.3.1.54
   CoA + 2-Oxobutyrate -> Formate + Propionyl-CoA  (cytosol)

Subsystem: Propanoate metabolism